EMBL GEMs Syntrophomonas zehnderi OL 4: Methionine Metabolism
Organism: Syntrophomonas zehnderi OL 4
10 reactions and 7 genes.
The model file names no subsystems; reactions are grouped by the subsystem or pathway that their identifiers have in BiGG, VMH, KEGG or MetaCyc, so a group may be only a fragment of its pathway.

1. Homoserine O trans acetylase (HSERTA), EC 2.3.1.31
   Acetyl-CoA + L-Homoserine ⇌ CoA + O Acetyl L homoserine  (cytosol)
   Genes: WP_046497045.1

2. O acetylhomoserine  thiol  lyase (AHSERL2), EC 2.5.1.49
   Hydrogen sulfide + O Acetyl L homoserine → Acetate + H+ + L-Homocysteine  (cytosol)
   Genes: WP_046497045.1

3. Adenosylhomocysteinase (AHCi), EC 3.3.1.1
   S-Adenosyl-L-homocysteine + H2O ⇌ Adenosine + L-Homocysteine  (cytosol)
   Genes: WP_046494640.1

4. Methionine synthase (METS), EC 2.1.1.13
   5-Methyltetrahydrofolate + L-Homocysteine → H+ + L-Methionine + 5,6,7,8-Tetrahydrofolate  (cytosol)
   Genes: WP_046496467.1 or WP_052729750.1

5. Methionine adenosyltransferase (METAT), EC 2.5.1.6
   ATP + H2O + L-Methionine → S-Adenosyl-L-methionine + Phosphate + Diphosphate  (cytosol)
   Genes: WP_046497991.1

6. Cytosine 5 methyltransferase (CYTOM), EC 2.1.1.37
   S-Adenosyl-L-methionine + Cytosine ⇌ S-Adenosyl-L-homocysteine + H+ + 5-Methylcytosine  (cytosol)

7. Methionine g lyase (METGL), EC 4.4.1.11
   H2O + L-Methionine → 2-Oxobutanoate + Ammonium + Methanethiol  (cytosol)
   Genes: WP_076982614.1

8. METS (METS_1), EC 2.1.1.13
   5-Methyltetrahydrofolate + L-Homocysteine → L-Methionine + 5,6,7,8-Tetrahydrofolate  (cytosol)
   Genes: WP_046496467.1

9. Homoserine O-succinyltransferase (HSST), EC 2.3.1.46
   L-Homoserine + Succinyl-CoA → CoA + O-Succinyl-L-homoserine  (cytosol)
   Genes: WP_046497043.1

10. O-succinylhomoserine lyase (H2S) (SHSL2r), EC 2.5.1.48
   Hydrogen sulfide + O-Succinyl-L-homoserine → H+ + L-Homocysteine + Succinate  (cytosol)
   Genes: WP_046497045.1